AMP biosynthesis via salvage pathway in Paludifilum halophilum

Class: Purine metabolism. Proteins placed by automatic annotation (unreviewed entries).

Sub-pathway: AMP from ADP
Step 1 of 1: adenylate kinase (EC 2.7.4.3). Genes: adk (CHM34_15555, A0A235B3N0)
  AMP + ATP = 2 ADP [RHEA:12973]

Sub-pathway: AMP from adenine
Step 1 of 1: adenine phosphoribosyltransferase (EC 2.4.2.7). Genes: apt (CHM34_02665, A0A235BC80)
  AMP + diphosphate = 5-phospho-alpha-D-ribose 1-diphosphate + adenine [RHEA:16609]
